# Valine, leucine and isoleucine biosynthesis - Clostridium baratii
KEGG pathway cbv00290
Organism: Clostridium baratii (Prokaryotes > Bacteria > Clostridia > Clostridium)
Genes are placed on KEGG's reference pathway by orthology. The organism may not use every step.
Class: Metabolism > Amino acid metabolism

Valine/isoleucine biosynthesis, pyruvate => valine / 2-oxobutanoate => isoleucine (module M00019, complete in this genome)
(1) Pyruvate => (S)-2-Acetolactate. (S)-2-Acetolactate + CO2 <=> 2 Pyruvate (R00226, EC 2.2.1.6). Catalysed by acetolactate synthase I/II/III large subunit: ilvB (U729_1419); acetolactate synthase I/III small subunit: ilvN (U729_1413).
(2) (S)-2-Acetolactate <=> 3-Hydroxy-3-methyl-2-oxobutanoic acid (R05071, EC 1.1.1.86). Catalysed by ketol-acid reductoisomerase: ilvC (U729_1420).
(3) 3-Hydroxy-3-methyl-2-oxobutanoic acid <=> (R)-2,3-Dihydroxy-3-methylbutanoate. (R)-2,3-Dihydroxy-3-methylbutanoate + NADP+ <=> 3-Hydroxy-3-methyl-2-oxobutanoic acid + NADPH + H+ (R04440, EC 1.1.1.86). Catalysed by ketol-acid reductoisomerase: ilvC.
* Alternative to steps 2-3: (S)-2-Acetolactate => (R)-2,3-Dihydroxy-3-methylbutanoate. (R)-2,3-Dihydroxy-3-methylbutanoate + NADP+ <=> (S)-2-Acetolactate + NADPH + H+ (R04439, EC 1.1.1.86). Catalysed by ketol-acid reductoisomerase: ilvC.
(4) (R)-2,3-Dihydroxy-3-methylbutanoate => 3-Methyl-2-oxobutanoic acid. (R)-2,3-Dihydroxy-3-methylbutanoate <=> 3-Methyl-2-oxobutanoic acid + H2O (R04441, EC 4.2.1.9). Catalysed by dihydroxy-acid dehydratase: ilvD (U729_1418).
(5) 3-Methyl-2-oxobutanoic acid => L-Valine. L-Valine + 2-Oxoglutarate <=> 3-Methyl-2-oxobutanoic acid + L-Glutamate (R01214, EC 2.6.1.42). Catalysed by branched-chain amino acid aminotransferase: ilvE (U729_2758).
(6) New starting compound: 2-Oxobutanoate => (S)-2-Aceto-2-hydroxybutanoate. Pyruvate + 2-Oxobutanoate <=> (S)-2-Aceto-2-hydroxybutanoate + CO2 (R08648, EC 2.2.1.6). Catalysed by acetolactate synthase I/II/III large subunit: ilvB; acetolactate synthase I/III small subunit: ilvN.
(7) (S)-2-Aceto-2-hydroxybutanoate <=> (R)-3-Hydroxy-3-methyl-2-oxopentanoate (R05069, EC 1.1.1.86). Catalysed by ketol-acid reductoisomerase: ilvC.
(8) (R)-3-Hydroxy-3-methyl-2-oxopentanoate <=> (R)-2,3-Dihydroxy-3-methylpentanoate. (R)-2,3-Dihydroxy-3-methylpentanoate + NADP+ <=> (R)-3-Hydroxy-3-methyl-2-oxopentanoate + NADPH + H+ (R05068, EC 1.1.1.86). Catalysed by ketol-acid reductoisomerase: ilvC.
(9) (R)-2,3-Dihydroxy-3-methylpentanoate => (S)-3-Methyl-2-oxopentanoic acid. (R)-2,3-Dihydroxy-3-methylpentanoate <=> (S)-3-Methyl-2-oxopentanoic acid + H2O (R05070, EC 4.2.1.9). Catalysed by dihydroxy-acid dehydratase: ilvD.
(10) (S)-3-Methyl-2-oxopentanoic acid => L-Isoleucine. L-Isoleucine + 2-Oxoglutarate <=> (S)-3-Methyl-2-oxopentanoic acid + L-Glutamate (R02199, EC 2.6.1.42). Catalysed by branched-chain amino acid aminotransferase: ilvE.

Leucine biosynthesis, 2-oxoisovalerate => 2-oxoisocaproate (module M00432, complete in this genome)
(1) 3-Methyl-2-oxobutanoic acid + Acetyl-CoA => alpha-Isopropylmalate. alpha-Isopropylmalate + CoA <=> Acetyl-CoA + 3-Methyl-2-oxobutanoic acid + H2O (R01213, EC 2.3.3.13). Catalysed by 2-isopropylmalate synthase: U729_1414, U729_3063.
(2) alpha-Isopropylmalate <=> (2R,3S)-3-Isopropylmalate. alpha-Isopropylmalate <=> 2-Isopropylmaleate + H2O (R03968, EC 4.2.1.33). Catalysed by 3-isopropylmalate/(R)-2-methylmalate dehydratase large subunit: leuC (U729_1415); 3-isopropylmalate/(R)-2-methylmalate dehydratase small subunit: leuD (U729_1416). Then: (2R,3S)-3-Isopropylmalate <=> 2-Isopropylmaleate + H2O (R04001, EC 4.2.1.33). Catalysed by 3-isopropylmalate/(R)-2-methylmalate dehydratase large subunit: leuC; 3-isopropylmalate/(R)-2-methylmalate dehydratase small subunit: leuD.
(3) (2R,3S)-3-Isopropylmalate => 4-Methyl-2-oxopentanoate. (2R,3S)-3-Isopropylmalate + NAD+ <=> (2S)-2-Isopropyl-3-oxosuccinate + NADH + H+ (R04426, EC 1.1.1.85). Catalysed by 3-isopropylmalate dehydrogenase: leuB (U729_1417). Then: 4-Methyl-2-oxopentanoate + CO2 <=> (2S)-2-Isopropyl-3-oxosuccinate (R01652). Non-enzymatic.

Isoleucine biosynthesis, pyruvate => 2-oxobutanoate (module M00535, partly present)
(1) Pyruvate => (R)-2-Methylmalate. Reaction R07399. No gene is listed for this step.
(2) (R)-2-Methylmalate => 2-Methylmaleate. (R)-2-Methylmalate <=> 2-Methylmaleate + H2O (R03896, EC 4.2.1.35). Catalysed by 3-isopropylmalate/(R)-2-methylmalate dehydratase large subunit: leuC; 3-isopropylmalate/(R)-2-methylmalate dehydratase small subunit: leuD.
(3) 2-Methylmaleate => D-erythro-3-Methylmalate. 2-Methylmaleate + H2O <=> D-erythro-3-Methylmalate (R03898, EC 4.2.1.35). Catalysed by 3-isopropylmalate/(R)-2-methylmalate dehydratase large subunit: leuC; 3-isopropylmalate/(R)-2-methylmalate dehydratase small subunit: leuD.
(4) D-erythro-3-Methylmalate => 2-Oxobutanoate. 2-Oxobutanoate + CO2 + NADH + H+ <=> D-erythro-3-Methylmalate + NAD+ (R00994, EC 1.1.1.85). Catalysed by 3-isopropylmalate dehydrogenase: leuB.

Further reactions
* L-Threonine => 2-Oxobutanoate. L-Threonine <=> 2-Oxobutanoate + Ammonia (R00996, EC 4.3.1.19). Catalysed by threonine dehydratase: ilvA (U729_1800).
* L-Leucine <=> 4-Methyl-2-oxopentanoate. L-Leucine + 2-Oxoglutarate <=> 4-Methyl-2-oxopentanoate + L-Glutamate (R01090, EC 2.6.1.42). Catalysed by branched-chain amino acid aminotransferase: ilvE.

Compounds on the reference map, across all species
Pyruvate; Acetyl-CoA; 2-Oxobutanoate; L-Leucine; 3-Methyl-2-oxobutanoic acid; L-Valine; L-Threonine; 4-Methyl-2-oxopentanoate; L-Isoleucine; (S)-3-Methyl-2-oxopentanoic acid; 2-Methylmaleate; alpha-Isopropylmalate; (R)-2-Methylmalate; 2-Isopropylmaleate; 3-Hydroxy-3-methyl-2-oxobutanoic acid; (2S)-2-Isopropyl-3-oxosuccinate; (R)-2,3-Dihydroxy-3-methylbutanoate; (2R,3S)-3-Isopropylmalate; (S)-2-Aceto-2-hydroxybutanoate; (R)-2,3-Dihydroxy-3-methylpentanoate; (S)-2-Acetolactate; D-erythro-3-Methylmalate; (R)-3-Hydroxy-3-methyl-2-oxopentanoate

Modules complete in this genome
* Valine/isoleucine biosynthesis, pyruvate => valine / 2-oxobutanoate => isoleucine (M00019)
* Isoleucine biosynthesis, threonine => 2-oxobutanoate => isoleucine (M00570)
* Leucine biosynthesis, 2-oxoisovalerate => 2-oxoisocaproate (M00432)

Related pathways
* Glycine, serine and threonine metabolism; Valine, leucine and isoleucine degradation; Pyruvate metabolism
